Organism: Chondrus crispus
Source: MapMan bin assignment (Mercator4 X4, Ensembl Plants 39)

Catalytic component (1):
- CHC_T00009293001 (isocitrate dehydrogenase (NAD+) subunit 2, mitochondrial precursor)

MapMan bin: Cellular respiration > tricarboxylic acid cycle > isocitrate dehydrogenase dimer
Identifier: 2.3.3
Parent bin: Cellular respiration > tricarboxylic acid cycle
Child terms with annotated genes: Cellular respiration > tricarboxylic acid cycle > isocitrate dehydrogenase dimer > catalytic component (1)
